Biotin biosynthesis in Leptospira sarikeiensis

Class: Cofactor biosynthesis. Proteins placed by automatic annotation (unreviewed entries).

Sub-pathway: 7,8-diaminononanoate from 8-amino-7-oxononanoate (SAM route)
Step 1 of 1: adenosylmethionine--8-amino-7-oxononanoate transaminase (EC 2.6.1.62). Genes: bioA (EHQ64_15915, A0A4R9K348)
  (8S)-8-amino-7-oxononanoate + S-adenosyl-L-methionine = S-adenosyl-4-methylsulfanyl-2-oxobutanoate + (7R,8S)-7,8-diammoniononanoate [RHEA:16861]

Sub-pathway: biotin from 7,8-diaminononanoate
Step 1 of 2: dethiobiotin synthase (EC 6.3.3.3). Genes: bioD (EHQ64_15920, A0A4R9K5M0)
  (7R,8S)-7,8-diammoniononanoate + CO2 + ATP = (4R,5S)-dethiobiotin + ADP + phosphate + 3 H(+) [RHEA:15805]
  (7R,8S)-8-amino-7-(carboxyamino)nonanoate + ATP = (4R,5S)-dethiobiotin + ADP + phosphate + H(+) [RHEA:63684]
Step 2 of 2: biotin synthase (EC 2.8.1.6). Genes: bioB (EHQ64_15910, A0A4V3JRD0)
  (4R,5S)-dethiobiotin + (sulfur carrier)-SH + 2 reduced [2Fe-2S]-[ferredoxin] + 2 S-adenosyl-L-methionine = (sulfur carrier)-H + biotin + 2 5'-deoxyadenosine + 2 L-methionine + 2 oxidized [2Fe-2S]-[ferredoxin] [RHEA:22060]
